Nicotinate and nicotinamide metabolism - Phodopus roborovskii (desert hamster)
KEGG pathway prob00760
Organism: Phodopus roborovskii (desert hamster) (Eukaryotes > Animals > Mammals > Rodents)
Projected from a reference pathway through KEGG orthologs, so not all of it need apply to this organism.
Class: Metabolism > Metabolism of cofactors and vitamins

## NAD biosynthesis, aspartate => quinolinate => NAD (module M00115, partly present)
Step 1: L-Aspartate => Iminoaspartate. L-Aspartate + NAD+ <=> Iminoaspartate + NADH + H+ (R07410, EC 1.4.1.21). Catalysed by aspartate dehydrogenase: Aspdh (127213868). Alternatively: L-Aspartate + NADP+ <=> Iminoaspartate + NADPH + H+ (R07407, EC 1.4.1.21). Catalysed by aspartate dehydrogenase: Aspdh.
Step 2: Iminoaspartate => Quinolinate. Reaction R04292. No gene is listed for this step.
Step 3: Quinolinate => Nicotinate D-ribonucleotide. Nicotinate D-ribonucleotide + Diphosphate + CO2 <=> Quinolinate + 5-Phospho-alpha-D-ribose 1-diphosphate (R03348, EC 2.4.2.19). Catalysed by nicotinate-nucleotide pyrophosphorylase (carboxylating): Qprt (127228375).
Step 4: Nicotinate D-ribonucleotide <=> Deamino-NAD+. ATP + Nicotinate D-ribonucleotide <=> Diphosphate + Deamino-NAD+ (R03005, EC 2.7.7.1, 2.7.7.18). Catalysed by nicotinamide mononucleotide adenylyltransferase: Nmnat1 (127213550), Nmnat2 (127223417), Nmnat3 (127238122).
Step 5: Deamino-NAD+ => NAD+. ATP + Deamino-NAD+ + L-Glutamine + H2O <=> AMP + Diphosphate + NAD+ + L-Glutamate (R00257, EC 6.3.5.1). Catalysed by NAD+ synthase (glutamine-hydrolysing): Nadsyn1 (127228588).

## Further reactions
* Nicotinate D-ribonucleotide <=> Nicotinate. Nicotinate D-ribonucleotide + Diphosphate + ADP + Orthophosphate <=> Nicotinate + 5-Phospho-alpha-D-ribose 1-diphosphate + ATP + H2O + H+ (R01724, EC 6.3.4.21). Catalysed by nicotinate phosphoribosyltransferase: Naprt (127225662).
* Nicotinate D-ribonucleotide => Nicotinate D-ribonucleoside. Nicotinate D-ribonucleotide + H2O <=> Nicotinate D-ribonucleoside + Orthophosphate (R03346, EC 3.1.3.5). Catalysed by 5'-nucleotidase: Nt5c (127219112), Nt5m (127219216), Nt5c1b (127220008), 127221040, Nt5c1a (127225310), Nt5c2 (127233507); 5'-nucleotidase: Nt5e (127238830).
* Nicotinate D-ribonucleoside <=> Nicotinate. Nicotinate D-ribonucleoside + Orthophosphate <=> Nicotinate + alpha-D-Ribose 1-phosphate + H+ (R02295, EC 2.4.2.1). Catalysed by purine-nucleoside phosphorylase: Pnp (127216191).
* Nicotinate D-ribonucleoside => Nicotinate D-ribonucleotide. Nicotinate D-ribonucleotide + ADP <=> Nicotinate D-ribonucleoside + ATP (R03347, EC 2.7.1.173). Catalysed by nicotinamide/nicotinate riboside kinase: Nmrk2 (127216590), Nmrk1 (127229048).
* Deamino-NAD+ => Nicotinate D-ribonucleotide. Deamino-NAD+ + H2O <=> AMP + Nicotinate D-ribonucleotide (R03004, EC 3.6.1.22, 3.6.1.9). Catalysed by ectonucleotide pyrophosphatase/phosphodiesterase family member 1/3: Enpp3 (127215072), Enpp1 (127215077); NAD+ diphosphatase: Nudt13 (127214124), Nudt12 (127226748).
* NAD+ => Nicotinamide. NAD+ + H2O <=> Nicotinamide + ADP-ribose (R00102, EC 3.2.2.5, 3.2.2.6). Catalysed by ADP-ribosyl cyclase 1: Cd38 (127233692); ADP-ribosyl cyclase 2: Bst1 (127233691); ADP-ribosyltransferase 2 / NAD+ glycohydrolase: 127227991, 127227992; NAD(+) hydrolase SARM1: Sarm1 (127218838).
* Nicotinamide => 1-Methylnicotinamide. S-Adenosyl-L-methionine + Nicotinamide + H+ <=> S-Adenosyl-L-homocysteine + 1-Methylnicotinamide (R01269, EC 2.1.1.1). Catalysed by nicotinamide N-methyltransferase: Nnmt (127231671).
* 1-Methylnicotinamide => N1-Methyl-4-pyridone-5-carboxamide. 1-Methylnicotinamide + Oxygen + H2O <=> N1-Methyl-4-pyridone-5-carboxamide + Hydrogen peroxide + H+ (R04085, EC 1.2.3.1). Catalysed by aldehyde oxidase: 127226326, 127226327, 127226328, 127226530.
* 1-Methylnicotinamide => N1-Methyl-2-pyridone-5-carboxamide. 1-Methylnicotinamide + Oxygen + H2O <=> N1-Methyl-2-pyridone-5-carboxamide + Hydrogen peroxide + H+ (R08408, EC 1.2.3.1). Catalysed by aldehyde oxidase: 127226326, 127226327, 127226328, 127226530.
* NAD+ => Nicotinamide D-ribonucleotide. NAD+ + H2O <=> AMP + Nicotinamide D-ribonucleotide (R00103, EC 3.6.1.22, 3.6.1.9). Catalysed by ectonucleotide pyrophosphatase/phosphodiesterase family member 1/3: Enpp3, Enpp1; NAD+ diphosphatase: Nudt13, Nudt12.
* Nicotinamide D-ribonucleotide <=> NAD+. ATP + Nicotinamide D-ribonucleotide <=> Diphosphate + NAD+ (R00137, EC 2.7.7.1, 2.7.7.18). Catalysed by nicotinamide mononucleotide adenylyltransferase: Nmnat1, Nmnat2, Nmnat3.
* NAD+ => NADP+. ATP + NAD+ <=> ADP + NADP+ (R00104, EC 2.7.1.23). Catalysed by NAD+ kinase: Nadk (127213554), Nadk2 (127220632).
* NADP+ => Nicotinamide. NADP+ + Nicotinate <=> Nicotinamide + Nicotinic acid adenine dinucleotide phosphate (R00119, EC 2.4.99.20). Catalysed by ADP-ribosyl cyclase 1: Cd38; ADP-ribosyl cyclase 2: Bst1.
* NAD+ => Nicotinamide. NAD+ + Histone N6-acetyl-L-lysine + H2O <=> Nicotinamide + Histone-L-lysine + O-Acetyl-ADP-ribose + H+ (R10633, EC 2.3.1.286). Catalysed by NAD-dependent protein deacetylase sirtuin 1: Sirt1 (127224056); NAD-dependent protein deacetylase sirtuin 2: Sirt2 (127238825); NAD-dependent protein deacetylase sirtuin 3: Sirt3 (127228513); NAD-dependent protein deacetylase/lipoamidase sirtuin 4: Sirt4 (127215982); NAD-dependent protein deacetylase sirtuin 5: Sirt5 (127229292); NAD-dependent protein deacetylase sirtuin 6: Sirt6 (127216568); NAD-dependent protein deacetylase sirtuin 7: Sirt7 (127220350).
* NAD+ => Nicotinamide. NAD+ + Protein N6-acetyl-L-lysine + H2O <=> Nicotinamide + Protein lysine + O-Acetyl-ADP-ribose + H+ (R10634, EC 2.3.1.286). Catalysed by NAD-dependent protein deacetylase sirtuin 1: Sirt1; NAD-dependent protein deacetylase sirtuin 2: Sirt2; NAD-dependent protein deacetylase sirtuin 3: Sirt3; NAD-dependent protein deacetylase/lipoamidase sirtuin 4: Sirt4; NAD-dependent protein deacetylase sirtuin 5: Sirt5; NAD-dependent protein deacetylase sirtuin 6: Sirt6; NAD-dependent protein deacetylase sirtuin 7: Sirt7.
* NAD+ <=> NADP+. NADPH + NAD+ + H+ <=> NADP+ + NADH + H+ (R13176, EC 7.1.1.1). Catalysed by proton-translocating NAD(P)+ transhydrogenase: Nnt (127221174).
* Nicotinamide D-ribonucleotide <=> Nicotinamide. Nicotinamide D-ribonucleotide + Diphosphate <=> Nicotinamide + 5-Phospho-alpha-D-ribose 1-diphosphate (R01271, EC 2.4.2.12). Catalysed by nicotinamide phosphoribosyltransferase: Nampt (127214874).
* Nicotinamide D-ribonucleotide => Nicotinamide-beta-riboside. Nicotinamide D-ribonucleotide + H2O <=> Nicotinamide-beta-riboside + Orthophosphate (R02323, EC 3.1.3.5). Catalysed by 5'-nucleotidase: Nt5c, Nt5m, Nt5c1b, 127221040, Nt5c1a, Nt5c2; 5'-nucleotidase: Nt5e.
* Nicotinamide-beta-riboside <=> Nicotinamide. Nicotinamide-beta-riboside + Orthophosphate <=> Nicotinamide + alpha-D-Ribose 1-phosphate (R02294, EC 2.4.2.1). Catalysed by purine-nucleoside phosphorylase: Pnp.
* Nicotinamide-beta-riboside => Nicotinamide D-ribonucleotide. ATP + Nicotinamide-beta-riboside <=> ADP + Nicotinamide D-ribonucleotide (R02324, EC 2.7.1.22). Catalysed by nicotinamide/nicotinate riboside kinase: Nmrk2, Nmrk1.

## Modules complete in this genome
* NAD biosynthesis, tryptophan => quinolinate => NAD (M00912)
